L-isoleucine biosynthesis in Amnibacterium kyonggiense

Class: Amino-acid biosynthesis. Proteins placed by automatic annotation (unreviewed entries).

Sub-pathway: 2-oxobutanoate from L-threonine
Step 1 of 1: threonine ammonia-lyase (EC 4.3.1.19). Genes: CLV52_3150 (A0A4R7FGY6)
  L-threonine = 2-oxobutanoate + NH4(+) [RHEA:22108]

Sub-pathway: L-isoleucine from 2-oxobutanoate
Step 1 of 4: acetolactate synthase (EC 2.2.1.6). Genes: CLV52_3275 (A0A4R7FH65), CLV52_3274 (A0A4R7FI29)
  2 pyruvate + H(+) = (2S)-2-acetolactate + CO2 [RHEA:25249]
Step 2 of 4: ketol-acid reductoisomerase (NADP(+)) (EC 1.1.1.86); ketol-acid reductoisomerase [NAD(P)(+)] (EC 1.1.1.383). Genes: ilvC (CLV52_3273, A0A4R7FFJ0)
  (2R)-2,3-dihydroxy-3-methylbutanoate + NADP(+) = (2S)-2-acetolactate + NADPH + H(+) [RHEA:22068]
  (2R,3R)-2,3-dihydroxy-3-methylpentanoate + NADP(+) = (S)-2-ethyl-2-hydroxy-3-oxobutanoate + NADPH + H(+) [RHEA:13493]
Step 3 of 4: dihydroxy-acid dehydratase (EC 4.2.1.9). Genes: ilvD (CLV52_3276, A0A4R7FJB8)
  (2R)-2,3-dihydroxy-3-methylbutanoate = 3-methyl-2-oxobutanoate + H2O [RHEA:24809]
  (2R,3R)-2,3-dihydroxy-3-methylpentanoate = (S)-3-methyl-2-oxopentanoate + H2O [RHEA:27694]
Step 4 of 4: branched-chain-amino-acid transaminase (EC 2.6.1.42). Genes: CLV52_3260 (A0A4R7FGN0)
  L-valine + 2-oxoglutarate = 3-methyl-2-oxobutanoate + L-glutamate [RHEA:24813]
  L-isoleucine + 2-oxoglutarate = (S)-3-methyl-2-oxopentanoate + L-glutamate [RHEA:24801]
  L-leucine + 2-oxoglutarate = 4-methyl-2-oxopentanoate + L-glutamate [RHEA:18321]
